Organism: Panicum miliaceum. Proteins placed by automatic annotation (unreviewed entries).

Sub-pathway: L-homocysteine from S-adenosyl-L-homocysteine
Step 1 of 1: adenosylhomocysteinase (EC 3.13.2.1). Genes: C2845_PM14G01120 (A0A3L6PR31), C2845_PM12G23730 (A0A3L6QJ73), C2845_PM13G01320 (A0A3L6RJE6), C2845_PM11G29730 (A0A3L6RPP3)
  S-adenosyl-L-homocysteine + H2O = L-homocysteine + adenosine [RHEA:21708]

Pathway: L-homocysteine biosynthesis (amino-acid biosynthesis) in Panicum miliaceum.
